# Secondary metabolism > terpenoids > mevalonate pathway > 3-hydroxy-3-methylglutaryl-CoA synthase

Organism: Sorghum bicolor
Source: MapMan bin assignment (PLAZA 5.0)

Genes assigned to this bin (3):
- LOC110433071 (hydroxymethylglutaryl-CoA synthase-like)
- LOC8057865 (hydroxymethylglutaryl-CoA synthase)
- LOC8077981 (hydroxymethylglutaryl-CoA synthase)

Identifier: 9.1.1.2
Parent bin: Secondary metabolism > terpenoids > mevalonate pathway
